Cyanoamino acid metabolism - Mycobacterium novum
KEGG pathway mnm00460
Organism: Mycobacterium novum (Prokaryotes > Bacteria > Actinomycetota > Mycobacterium)
Derived from the reference map by orthology, which does not show that the pathway is active here.
Only part of this genome's gene assignments is listed here.
Class: Metabolism > Metabolism of other amino acids

[Reactions]
- L-Asparagine => L-Aspartate. L-Asparagine + H2O <=> L-Aspartate + Ammonia (R00485, EC 3.5.1.1). Catalysed by L-asparaginase: ansA (MNVM_38660).
- Glycine <=> L-Serine. 5,10-Methylenetetrahydrofolate + Glycine + H2O <=> Tetrahydrofolate + L-Serine (R00945, EC 2.1.2.1). Catalysed by glycine hydroxymethyltransferase: glyA1 (MNVM_07970).
